# Cell cycle organisation > mitosis and meiosis > sister chromatid separation > cohesin loading > SCC2-SCC4 adherin complex > adherin (SCC2)

Organism: Sequoiadendron giganteum
Source: MapMan bin assignment (PLAZA 5.0)

Genes assigned to this bin (4):
SEGI_32509, SEGI_06328, SEGI_00927, SEGI_04445

Identifier: 13.3.4.2.1.1
Parent bin: Cell cycle organisation > mitosis and meiosis > sister chromatid separation > cohesin loading > SCC2-SCC4 adherin complex
